Molybdopterin biosynthesis in Heliomicrobium modesticaldum Ice1 ATCC 51547

Genome GCF_000019165.1 (Clostridia); 10 of 12 orthologous groups present.

- ModA, ABC-type molybdate transport system, periplasmic component (COG0725): HM1_RS07025 (WP_012282634.1, 265 aa)
- ModB, ABC-type molybdate transport system, permease component (COG4149): HM1_RS15940 (WP_012282636.1, 249 aa)
- MoaA, GTP 3',8-cyclase MoaA (COG2896; EC 4.1.99.22): HM1_RS00285 (WP_012281238.1, 327 aa)
  GTP + AH2 + S-adenosyl-L-methionine = (8S)-3',8-cyclo-7,8-dihydroguanosine 5'-triphosphate + 5'-deoxyadenosine + L-methionine + A + H(+)
- MoaC, Molybdenum cofactor biosynthesis enzyme MoaC (COG0315; EC 4.6.1.17): HM1_RS00280 (WP_012281237.1, 159 aa)
  (8S)-3',8-cyclo-7,8-dihydroguanosine 5'-triphosphate = cyclic pyranopterin phosphate + diphosphate
- MoaD, Molybdopterin synthase sulfur carrier subunit MoaD (COG1977; EC 2.8.1.12): HM1_RS04680 (WP_012282150.1, 87 aa)
  2 [molybdopterin-synthase sulfur-carrier protein]-C-terminal-Gly-aminoethanethioate + cyclic pyranopterin phosphate + H2O = molybdopterin + 2 [molybdopterin-synthase sulfur-carrier protein]-C-terminal Gly-Gly + 2 H(+)
- MobA, Molybdopterin-guanine dinucleotide biosynthesis protein A (COG0746; EC 2.7.7.77): HM1_RS09015 (WP_012283060.1, 203 aa)
  Mo-molybdopterin + GTP + H(+) = Mo-molybdopterin guanine dinucleotide + diphosphate
- MobB, Molybdopterin-guanine dinucleotide biosynthesis adapter protein (COG1763): HM1_RS09025 (WP_012283062.1, 164 aa)
- ThiF, Molybdopterin biosynthesis adenylyltransferase (COG0476; EC 2.7.7.80): HM1_RS09220 (WP_012283105.1, 339 aa)
  [molybdopterin-synthase sulfur-carrier protein]-C-terminal Gly-Gly + ATP + H(+) = [molybdopterin-synthase sulfur-carrier protein]-C-terminal Gly-Gly-AMP + diphosphate
- MoeA, Molybdopterin Mo-transferase (COG0303; EC 2.10.1.1): HM1_RS12025 (WP_012283657.1, 347 aa), HM1_RS12170 (WP_012283689.1, 421 aa), HM1_RS12175 (WP_012283690.1, 646 aa)
  adenylyl-molybdopterin + molybdate = Mo-molybdopterin + AMP + H(+)
- MoaB, Molybdopterin adenylyltransferase MoaB/MogA (COG0521; EC 2.7.7.75): HM1_RS00270 (WP_012281235.1, 164 aa)
  molybdopterin + ATP + H(+) = adenylyl-molybdopterin + diphosphate
Not found in this genome: ModC (COG4148), MoaE (COG0314)
